Tetrahydrofolate interconversion in Pectobacterium atrosepticum SCRI1043

Class: One-carbon metabolism. Proteins placed by automatic annotation (unreviewed entries).

Member: methylenetetrahydrofolate reductase (NADH) (EC 1.5.1.54); methylenetetrahydrofolate reductase [NAD(P)H] (EC 1.5.1.20). Genes: metF (ECA4244, Q6CZA9)
  (6S)-5-methyl-5,6,7,8-tetrahydrofolate + NAD(+) = (6R)-5,10-methylene-5,6,7,8-tetrahydrofolate + NADH + H(+) [RHEA:19821]
